Glutamine biosynthesis in Rasiella rasia RR4-40

Genome GCF_011044175.1 (Bacteroidota); 2 of 6 orthologous groups present.

- GdhA, Glutamate dehydrogenase (COG0334; EC 1.4.1.2;EC 1.4.1.4): G5B37_RS04925 (WP_164678957.1, 365 aa), G5B37_RS06815 (WP_164679306.1, 435 aa), G5B37_RS10915 (WP_164680066.1, 447 aa), G5B37_RS12325 (WP_164680330.1, 408 aa)
- GltB2, Glutamate synthase domain 2 (COG0069; EC 1.4.1.13): G5B37_RS00915 (WP_164678171.1, 536 aa)
Not found in this genome: GlnA (COG0174), GltB1 (COG0067), GltB3 (COG0070), GltD (COG0493)
